A KEGG organism pathway
Organism: Pandoraea pulmonicola (Prokaryotes > Bacteria > Betaproteobacteria > Pandoraea)
Genes are placed on KEGG's reference pathway by orthology. The organism may not use every step.

[Reaction sequence 1]
(1) D-Glucose 1-phosphate => dTDP-glucose. dTTP + D-Glucose 1-phosphate <=> Diphosphate + dTDP-glucose (R02328, EC 2.7.7.24). Catalysed by glucose-1-phosphate thymidylyltransferase: RO07_02695.
(2) dTDP-glucose => dTDP-4-oxo-6-deoxy-D-glucose. dTDP-glucose <=> dTDP-4-oxo-6-deoxy-D-glucose + H2O (R06513, EC 4.2.1.46). Catalysed by dTDP-glucose 4,6-dehydratase: RO07_02700.
(3) dTDP-4-oxo-6-deoxy-D-glucose <=> dTDP-4-dehydro-beta-L-rhamnose (R06514, EC 5.1.3.13). Catalysed by dTDP-4-dehydrorhamnose 3,5-epimerase: RO07_02690.
(4) dTDP-4-dehydro-beta-L-rhamnose => dTDP-L-rhamnose. dTDP-L-rhamnose + NADP+ <=> dTDP-4-dehydro-beta-L-rhamnose + NADPH + H+ (R02777, EC 1.1.1.133). Catalysed by dTDP-4-dehydrorhamnose reductase: RO07_19125.

[Compounds on the reference map, across all species]
D-Glucose 1-phosphate; dTDP-4-dehydro-beta-L-rhamnose; dTDP-glucose; dTDP-6-deoxy-beta-L-talose; dTDP-L-rhamnose; dTDP-4-amino-4,6-dideoxy-D-glucose; dTDP-D-glucuronate; dTDP-3,4-dioxo-2,6-dideoxy-D-glucose; dTDP-D-fucose; dTDP-4-dimethylamino-4,6-dideoxy-5-C-methyl-D-allose; dTDP-4-oxo-5-C-methyl-L-rhamnose; dTDP-4-amino-4,6-dideoxy-5-C-methyl-D-allose; dTDP-4-oxo-6-deoxy-D-glucose; dTDP-3-oxo-6-deoxy-D-glucose; dTDP-3-oxo-4,6-dideoxy-D-glucose; dTDP-3-amino-3,4,6-trideoxy-D-glucose; dTDP-D-desosamine; dTDP-6-deoxy-D-allose; dTDP-3-methyl-4-oxo-2,6-dideoxy-L-allose; dTDP-L-mycarose; Maltol; dTDP-L-megosamine; dTDP-L-olivose; dTDP-L-oleandrose; dTDP-4-oxo-2,6-dideoxy-D-glucose; dTDP-3-amino-3,6-dideoxy-D-glucose; dTDP-4-oxo-6-deoxy-D-allose; dTDP-4-oxo-2,6-dideoxy-L-mannose; dTDP-4-oxo-2,6-dideoxy-D-allose; dTDP-D-mycaminose; dTDP-3-amino-2,3,6-trideoxy-4-keto-D-glucose; dTDP-5-dimethyl-L-lyxose; dTDP-3-oxo-2,6-dideoxy-D-glucose; dTDP-2,6-dideoxy-D-kanosamine; dTDP-D-angolosamine; dTDP-4-oxo-2,3,6-trideoxy-D-glucose; dTDP-4-amino-2,3,4,6-tetradeoxy-D-glucose; dTDP-D-forosamine; dTDP-3-methyl-4-oxo-2,6-dideoxy-D-glucose; dTDP-3-amino-3,6-dideoxy-alpha-D-galactopyranose; dTDP-3-dimethylamino-3,6-dideoxy-alpha-D-galactopyranose; dTDP-3-dehydro-6-deoxy-alpha-D-galactopyranose; dTDP-3-acetamido-3,6-dideoxy-alpha-D-galactopyranose; dTDP-alpha-D-fucofuranose; dTDP-3-O-methyl-4-oxo-2,6-dideoxy-L-mannose; dTDP-3-N,N-dimethylamino-2,3,6-trideoxy-4-keto-D-glucose; dTDP-3-N,N-dimethylamino-4-oxo-2,3,6-trideoxy-L-allose; dTDP-4-hydroxyamino-4,6-dideoxy-alpha-D-glucose; dTDP-4-deoxy-4-thio-alpha-D-digitoxose; dTDP-3-O-methyl-beta-L-rhamnose; dTDP-4-oxo-alpha-D-xylose; dTDP-4-oxo-2-deoxy-alpha-D-pentos-2-ene; dTDP-4-oxo-2-deoxy-beta-L-xylose; dTDP-4-amino-2,4-dideoxy-beta-L-xylose; dTDP-4-methylamino-2,4-dideoxy-beta-L-xylose; dTDP-4-ethylamino-3-O-methyl-2,4-dideoxy-L-threo-pentopyranose; dTDP-3-methyl-4-oxo-alpha-D-ribopyranose; dTDP-madurosamine

This pathway is Polyketide sugar unit biosynthesis - Pandoraea pulmonicola.
KEGG pathway ppul00523
Class: Metabolism > Metabolism of terpenoids and polyketides

[Modules complete in this genome]
  dTDP-L-Rha biosynthesis, Glc-1P => dTDP-L-Rha (M00793)

[Related pathways]
  Novobiocin biosynthesis; Amino sugar and nucleotide sugar metabolism; Streptomycin biosynthesis
